MapMan bin: RNA biosynthesis > transcriptional regulation > transcriptional repression > LEUNIG-SEUSS repressor complex > adapter component SEU/SLK
Species: Trifolium pratense
Database: MapMan bin assignment (PLAZA 5.0)
Identifier: 15.5.51.6.2
Parent bin: RNA biosynthesis > transcriptional regulation > transcriptional repression > LEUNIG-SEUSS repressor complex

Genes assigned to this bin (3):
- TPR.G25068
- TPR.G31346
- TPR.G33334
